Organism: Anaerostipes rhamnosivorans. Proteins placed by automatic annotation (unreviewed entries).

Sub-pathway: prephenate from chorismate
Step 1 of 1: chorismate mutase (EC 5.4.99.5); prephenate dehydratase (EC 4.2.1.51). Genes: AR1Y2_0773 (A0A4P8ICH4)
  chorismate = prephenate [RHEA:13897]
  prephenate + H(+) = 3-phenylpyruvate + CO2 + H2O [RHEA:21648]

Pathway: prephenate biosynthesis (metabolic intermediate biosynthesis) in Anaerostipes rhamnosivorans.
